Path2Models BMID000000141085: Phenylpropanoid biosynthesis
Organism: Emericella nidulans (strain FGSC A4 / ATCC 38163 / CBS 112.46 / NRRL 194 / M139)
4 reactions and 9 genes.
The model assigns no subsystems; reactions are grouped by the KEGG pathway of their KEGG reaction, so a group may be only a fragment of its pathway. Arrows are two-way because the pipeline did not curate directions.

1. Donor:hydrogen-peroxide oxidoreductase (MNXR15520_i), EC 1.11.1.21, 1.11.1.7
   4-hydroxycinnamyl alcohol ⇌ p-hydroxyphenyl lignin  (intracellular)
   Genes: AN7388_2

2. Donor:hydrogen-peroxide oxidoreductase (MNXR15083_i), EC 1.11.1.21, 1.11.1.7
   coniferol ⇌ guaiacyl lignin  (intracellular)
   Genes: AN7388_2

3. Donor:hydrogen-peroxide oxidoreductase (MNXR35951_i), EC 1.11.1.21, 1.11.1.7
   sinapyl alcohol ⇌ syringal lignin  (intracellular)
   Genes: AN7388_2

4. beta-D-Glucosyl-2-coumarinate glucohydrolase (MNXR942_i), EC 3.2.1.21
   H2O + cis-beta-D-glucosyl-2-hydroxycinnamate ⇌ cis-2-coumarate + D-glucopyranose  (intracellular)
   Genes: AN0712_2 or AN0812_2 or AN2217_2 or AN2227_2 or AN2828_2 or AN5976_2 or AN6652_2 or AN7396_2

Genes: AN7388_2, AN0712_2, AN0812_2, AN2217_2, AN2227_2, AN2828_2, AN5976_2, AN6652_2, AN7396_2